# Protein translocation > endoplasmic reticulum > co-translational insertion system > Sec61 subcomplex

Organism: Eragrostis curvula
Source: MapMan bin assignment (PLAZA 5.0)

Protein translocation > endoplasmic reticulum > co-translational insertion system > Sec61 subcomplex > subunit alpha (3):
EJB05_04325 EJB05_07574 EJB05_22360

Protein translocation > endoplasmic reticulum > co-translational insertion system > Sec61 subcomplex > subunit beta (3):
EJB05_30059 EJB05_30171 EJB05_53211

Protein translocation > endoplasmic reticulum > co-translational insertion system > Sec61 subcomplex > subunit gamma (4):
EJB05_35018, EJB05_52112, EJB05_24583, EJB05_35027

Identifier: 23.3.1.3
Parent bin: Protein translocation > endoplasmic reticulum > co-translational insertion system
Child terms with annotated genes: Protein translocation > endoplasmic reticulum > co-translational insertion system > Sec61 subcomplex > subunit alpha (3); Protein translocation > endoplasmic reticulum > co-translational insertion system > Sec61 subcomplex > subunit beta (3); Protein translocation > endoplasmic reticulum > co-translational insertion system > Sec61 subcomplex > subunit gamma (4)
